One subsystem of EMBL GEMs Mycoplasma orale ATCC 23714, a genome-scale metabolic model of Mycoplasma orale ATCC 23714: 5 reactions and 3 genes.
The model file names no subsystems; reactions are grouped by the subsystem or pathway that their identifiers have in BiGG, VMH, KEGG or MetaCyc, so a group may be only a fragment of its pathway.

1. Calcium transport via ABC system, EC 3.6.3.8
   ATP [cytosol] + H2O [cytosol] + Calcium [extracellular space] => ADP [cytosol] + Calcium [cytosol] + H+ [cytosol] + Phosphate [cytosol]
   Genes: WP_022936120.1

2. Cytochrome oxidase bo3 (ubiquinol-8: 4 protons) (periplasm)
   4 H+ [cytosol] + 0.5 O2 [cytosol] + Ubiquinol-8 [cytosol] => H2O [cytosol] + Ubiquinone-8 [cytosol] + 4 H+ [periplasm]

3. Succinate dehyrdogenase
   Flavin adenine dinucleotide reduced + Ubiquinone-8 => Flavin adenine dinucleotide oxidized + Ubiquinol-8  (cytosol)

4. NAD(P) transhydrogenase, EC 1.6.1.1
   Nicotinamide adenine dinucleotide - reduced [cytosol] + Nicotinamide adenine dinucleotide phosphate [cytosol] + 2 H+ [extracellular space] => 2 H+ [cytosol] + Nicotinamide adenine dinucleotide [cytosol] + Nicotinamide adenine dinucleotide phosphate - reduced [cytosol]

5. Thioredoxin reductase (NADPH), EC 1.8.1.9
   H+ + Nicotinamide adenine dinucleotide phosphate - reduced + Oxidized thioredoxin => Nicotinamide adenine dinucleotide phosphate + Reduced thioredoxin  (cytosol)
   Genes: WP_022935765.1 or WP_022936201.1

Subsystem: Oxidative Phosphorylation